Organism: Parablautia intestinalis. Proteins placed by automatic annotation (unreviewed entries).

Sub-pathway: (R)-pantoate from 3-methyl-2-oxobutanoate
Step 2 of 2: 2-dehydropantoate 2-reductase (EC 1.1.1.169). Genes: D7V94_12850 (A0A3A9AGA7)
  (R)-pantoate + NADP(+) = 2-dehydropantoate + NADPH + H(+) [RHEA:16233]

Sub-pathway: beta-alanine from L-aspartate
Step 1 of 1: aspartate 1-decarboxylase (EC 4.1.1.11). Genes: panD (D7V94_13780, A0A3A9AFS3)
  L-aspartate + H(+) = beta-alanine + CO2 [RHEA:19497]

Sub-pathway: (R)-pantothenate from (R)-pantoate and beta-alanine
Step 1 of 1: pantoate--beta-alanine ligase (AMP-forming) (EC 6.3.2.1). Genes: panC (D7V94_13785, A0A3A9ASD2)
  (R)-pantoate + beta-alanine + ATP = (R)-pantothenate + AMP + diphosphate + H(+) [RHEA:10912]

Pathway: (R)-pantothenate biosynthesis (cofactor biosynthesis) in Parablautia intestinalis.
